Pathway: Pentose phosphate pathway - Desulfohalobium retbaense
KEGG pathway drt00030
Organism: Desulfohalobium retbaense (Prokaryotes > Bacteria > Thermodesulfobacteriota > Desulfohalobium)
Genes are placed on KEGG's reference pathway by orthology. The organism may not use every step.
Class: Metabolism > Carbohydrate metabolism

The pentose phosphate pathway is a process of glucose turnover that produces NADPH as reducing equivalents and pentoses as essential parts of nucleotides. There are two different phases in the pathway. One is irreversible oxidative phase in which glucose-6P is converted to ribulose-5P by oxidative decarboxylation, and NADPH is generated. The other is reversible non-oxidative phase in which phosphorylated sugars are interconverted to generate xylulose-5P, ribulose-5P, and ribose-5P. Phosphoribosyl pyrophosphate (PRPP) formed from ribose-5P is an activated compound used in the biosynthesis of histidine and purine/pyrimidine nucleotides. This pathway map also shows the Entner-Doudoroff pathway where 6-P-gluconate is dehydrated and then cleaved into pyruvate and glyceraldehyde-3P.

Pentose phosphate pathway (Pentose phosphate cycle) (module M00004, complete in this genome):
Step 1: beta-D-Glucose 6-phosphate => D-Glucono-1,5-lactone 6-phosphate. beta-D-Glucose 6-phosphate + NADP+ <=> D-Glucono-1,5-lactone 6-phosphate + NADPH + H+ (R02736, EC 1.1.1.363, 1.1.1.49). Catalysed by glucose-6-phosphate 1-dehydrogenase: Dret_2487. Alternatively: beta-D-Glucose 6-phosphate + NAD+ <=> D-Glucono-1,5-lactone 6-phosphate + NADH + H+ (R10907, EC 1.1.1.363). Catalysed by glucose-6-phosphate 1-dehydrogenase: Dret_2487.
Step 2: D-Glucono-1,5-lactone 6-phosphate => 6-Phospho-D-gluconate. D-Glucono-1,5-lactone 6-phosphate + H2O <=> 6-Phospho-D-gluconate (R02035, EC 3.1.1.31). Catalysed by 6-phosphogluconolactonase: Dret_2488.
Step 3: 6-Phospho-D-gluconate => D-Ribulose 5-phosphate. 6-Phospho-D-gluconate + NADP+ <=> D-Ribulose 5-phosphate + CO2 + NADPH + H+ (R01528, EC 1.1.1.44). Catalysed by 6-phosphogluconate dehydrogenase: Dret_2486. Alternatively: 6-Phospho-D-gluconate + NAD+ <=> D-Ribulose 5-phosphate + CO2 + NADH + H+ (R10221, EC 1.1.1.343). Catalysed by 6-phosphogluconate dehydrogenase: Dret_2486.
Step 4: D-Ribulose 5-phosphate <=> D-Xylulose 5-phosphate (R01529, EC 5.1.3.1). Catalysed by ribulose-phosphate 3-epimerase: Dret_1957.
Step 5: From the product of step 3: D-Ribulose 5-phosphate <=> D-Ribose 5-phosphate. D-Ribose 5-phosphate <=> D-Ribulose 5-phosphate (R01056, EC 5.3.1.6). Catalysed by ribose 5-phosphate isomerase B: Dret_0852.
Step 6: D-Ribose 5-phosphate + D-Xylulose 5-phosphate <=> Sedoheptulose 7-phosphate + D-Glyceraldehyde 3-phosphate. Sedoheptulose 7-phosphate + D-Glyceraldehyde 3-phosphate <=> D-Ribose 5-phosphate + D-Xylulose 5-phosphate (R01641, EC 2.2.1.1). Catalysed by transketolase: Dret_0851, Dret_1750.
Step 7: Sedoheptulose 7-phosphate + D-Glyceraldehyde 3-phosphate <=> D-Erythrose 4-phosphate + D-Fructose 6-phosphate (R08575, EC 2.2.1.2). Catalysed by transaldolase: Dret_1350.
Step 8: D-Erythrose 4-phosphate + D-Xylulose 5-phosphate <=> D-Fructose 6-phosphate + D-Glyceraldehyde 3-phosphate. D-Fructose 6-phosphate + D-Glyceraldehyde 3-phosphate <=> D-Erythrose 4-phosphate + D-Xylulose 5-phosphate (R01067, EC 2.2.1.1). Catalysed by transketolase: Dret_0851, Dret_1750.
Step 9: D-Fructose 6-phosphate <=> alpha-D-Glucose 6-phosphate. alpha-D-Glucose 6-phosphate <=> D-Fructose 6-phosphate (R13199, EC 5.3.1.9). Catalysed by glucose-6-phosphate isomerase: Dret_2494.
Step 10: alpha-D-Glucose 6-phosphate <=> beta-D-Glucose 6-phosphate (R02739, EC 5.3.1.9). Catalysed by glucose-6-phosphate isomerase: Dret_2494.

Formaldehyde assimilation, ribulose monophosphate pathway (module M00345, partly present):
Step 1: D-Ribulose 5-phosphate + Formaldehyde <=> D-arabino-Hex-3-ulose 6-phosphate. Reaction R05338. No gene is listed for this step.
Step 2: D-arabino-Hex-3-ulose 6-phosphate <=> D-Fructose 6-phosphate. Reaction R05339. No gene is listed for this step.
Step 3: D-Fructose 6-phosphate => D-Fructose 1,6-bisphosphate. ATP + D-Fructose 6-phosphate <=> ADP + D-Fructose 1,6-bisphosphate (R00756, EC 2.7.1.11). Catalysed by 6-phosphofructokinase 1: Dret_2114.
Step 4: D-Fructose 1,6-bisphosphate <=> D-Glyceraldehyde 3-phosphate. D-Fructose 1,6-bisphosphate <=> Glycerone phosphate + D-Glyceraldehyde 3-phosphate (R01068, EC 4.1.2.13). Catalysed by fructose-bisphosphate aldolase, class II: Dret_1398, Dret_2309; fructose-bisphosphate aldolase, class I: Dret_2454; fructose-bisphosphate aldolase / 2-amino-3,7-dideoxy-D-threo-hept-6-ulosonate synthase: Dret_0114.

Further reactions:
* D-Ribose 5-phosphate <=> 5-Phospho-alpha-D-ribose 1-diphosphate. ATP + D-Ribose 5-phosphate <=> AMP + 5-Phospho-alpha-D-ribose 1-diphosphate (R01049, EC 2.7.6.1). Catalysed by ribose-phosphate pyrophosphokinase: Dret_0839.
* D-Glyceraldehyde => D-Glycerate. D-Glyceraldehyde + H2O + Oxidized ferredoxin <=> D-Glycerate + H+ + Reduced ferredoxin (R08571, EC 1.2.7.5). Catalysed by aldehyde:ferredoxin oxidoreductase: Dret_0081, Dret_1842, Dret_2319, Dret_0175.
* D-Fructose 1,6-bisphosphate => D-Fructose 6-phosphate. D-Fructose 1,6-bisphosphate + H2O <=> D-Fructose 6-phosphate + Orthophosphate (R00762, EC 3.1.3.11). Catalysed by fructose-1,6-bisphosphatase II: Dret_0850; fructose-1,6-bisphosphatase I: Dret_1910.
* alpha-D-Glucose 6-phosphate <=> beta-D-Fructose 6-phosphate (R02740, EC 5.3.1.9). Catalysed by glucose-6-phosphate isomerase: Dret_2494.
* alpha-D-Ribose 1-phosphate <=> D-Ribose 5-phosphate (R01057, EC 5.4.2.2). Catalysed by phosphoglucomutase: Dret_1330; phosphomannomutase / phosphoglucomutase: Dret_0485.

Modules complete in this genome:
* Pentose phosphate pathway (Pentose phosphate cycle) (M00004)
* PRPP biosynthesis, ribose-5P => PRPP (M00005)
* Pentose phosphate pathway, oxidative phase, glucose-6P => ribulose-5P (M00006)
* Pentose phosphate pathway, non-oxidative phase, fructose-6P => ribose-5P (M00007)
